L-threonine biosynthesis in Coniosporium apollinis CBS 100218

Class: Amino-acid biosynthesis. Proteins placed by automatic annotation (unreviewed entries).

Sub-pathway: L-threonine from L-aspartate
Step 2 of 5: aspartate-semialdehyde dehydrogenase (EC 1.2.1.11). Genes: W97_06844 (R7Z1B9)
  L-aspartate 4-semialdehyde + phosphate + NADP(+) = 4-phospho-L-aspartate + NADPH + H(+) [RHEA:24284]
Step 3 of 5: homoserine dehydrogenase (EC 1.1.1.3). Genes: W97_04491 (R7YTW1)
  L-homoserine + NADP(+) = L-aspartate 4-semialdehyde + NADPH + H(+) [RHEA:15761]
Step 4 of 5: homoserine kinase (EC 2.7.1.39). Genes: W97_05762 (R7YX93)
  L-homoserine + ATP = O-phospho-L-homoserine + ADP + H(+) [RHEA:13985]

Not placed at a step:
Other members. Genes: W97_00459 (R7YHX8)
